Organism: Thermoflavimicrobium dichotomicum. Proteins placed by automatic annotation (unreviewed entries).

Sub-pathway: (S)-dihydroorotate from bicarbonate
Step 1 of 3: carbamoyl-phosphate synthase (glutamine-hydrolyzing) (EC 6.3.5.5); glutaminase (EC 3.5.1.2). Genes: carA (SAMN05421852_11477, A0A1I3SVK1)
  hydrogencarbonate + L-glutamine + 2 ATP + H2O = carbamoyl phosphate + L-glutamate + 2 ADP + phosphate + 2 H(+) [RHEA:18633]
  L-glutamine + H2O = L-glutamate + NH4(+) [RHEA:15889]
Step 1 of 3: carbamoyl-phosphate synthase (glutamine-hydrolyzing) (EC 6.3.5.5); carbamoyl-phosphate synthase (ammonia) (EC 6.3.4.16). Genes: carB (SAMN05421852_11476, A0A1I3SVI4)
  hydrogencarbonate + L-glutamine + 2 ATP + H2O = carbamoyl phosphate + L-glutamate + 2 ADP + phosphate + 2 H(+) [RHEA:18633]
  hydrogencarbonate + NH4(+) + 2 ATP = carbamoyl phosphate + 2 ADP + phosphate + 2 H(+) [RHEA:18029]
Step 2 of 3: aspartate carbamoyltransferase (EC 2.1.3.2). Genes: pyrB (SAMN05421852_11479, A0A1I3SXD1)
  carbamoyl phosphate + L-aspartate = N-carbamoyl-L-aspartate + phosphate + H(+) [RHEA:20013]
Step 3 of 3: dihydroorotase (EC 3.5.2.3). Genes: pyrC (SAMN05421852_11478, A0A1I3SVJ7)
  (S)-dihydroorotate + H2O = N-carbamoyl-L-aspartate + H(+) [RHEA:24296]

Sub-pathway: orotate from (S)-dihydroorotate (quinone route)
Step 1 of 1: dihydroorotate dehydrogenase (quinone) (EC 1.3.5.2); dihydroorotate dehydrogenase (NAD(+)) (EC 1.3.1.14). Genes: pyrD (SAMN05421852_101202, A0A1I3JTS1)
  (S)-dihydroorotate + a quinone = orotate + a quinol [RHEA:30187]
  (S)-dihydroorotate + NAD(+) = orotate + NADH + H(+) [RHEA:13513]

Sub-pathway: UMP from orotate
Step 1 of 2: orotate phosphoribosyltransferase (EC 2.4.2.10). Genes: pyrE (SAMN05421852_11474, A0A1I3SY10)
  orotidine 5'-phosphate + diphosphate = orotate + 5-phospho-alpha-D-ribose 1-diphosphate [RHEA:10380]
Step 2 of 2: orotidine-5'-phosphate decarboxylase (EC 4.1.1.23). Genes: pyrF (SAMN05421852_11475, A0A1I3SWN2)
  orotidine 5'-phosphate + H(+) = UMP + CO2 [RHEA:11596]

Pathway: UMP biosynthesis via de novo pathway (pyrimidine metabolism) in Thermoflavimicrobium dichotomicum.
